Organism: Paenibacillus methanolicus. Proteins placed by automatic annotation (unreviewed entries).

Member: phosphatidylglycerol--prolipoprotein diacylglyceryl transferase (EC 2.5.1.145). Genes: lgt (BCM02_11690, A0A5S5BSP4), lgt (BCM02_111106, A0A5S5BWT0)
  L-cysteinyl-[prolipoprotein] + a 1,2-diacyl-sn-glycero-3-phospho-(1'-sn-glycerol) = an S-1,2-diacyl-sn-glyceryl-L-cysteinyl-[prolipoprotein] + sn-glycerol 1-phosphate + H(+) [RHEA:56712]

Pathway: lipoprotein biosynthesis (diacylglyceryl transfer) (protein modification) in Paenibacillus methanolicus.
